DTTP biosynthesis in Mycobacterium simulans

Class: Pyrimidine metabolism. Proteins placed by automatic annotation (unreviewed entries).

Member: thymidylate synthase (EC 2.1.1.45). Genes: thyA (MSIMFB_01990, A0A7Z7IJ41)
  dUMP + (6R)-5,10-methylene-5,6,7,8-tetrahydrofolate = 7,8-dihydrofolate + dTMP [RHEA:12104]
Member: thymidylate synthase (FAD) (EC 2.1.1.148). Genes: thyX (MSIMFB_01997, A0A7Z7N997)
  dUMP + (6R)-5,10-methylene-5,6,7,8-tetrahydrofolate + NADPH + H(+) = dTMP + (6S)-5,6,7,8-tetrahydrofolate + NADP(+) [RHEA:29043]
